Valine, leucine, and isoleucine metabolism in Spirochaeta thermophila DSM 6578
Subsystem of EMBL GEMs Spirochaeta thermophila DSM 6578, a genome-scale metabolic model of Spirochaeta thermophila DSM 6578. It holds 14 reactions and 11 genes.
The model file names no subsystems; reactions are grouped by the subsystem or pathway that their identifiers have in BiGG, VMH, KEGG or MetaCyc, so a group may be only a fragment of its pathway.

- 2-Oxobutanoate + H+ + Pyruvate → (S)-2-Aceto-2-hydroxybutanoate + CO2 in the cytosol. 2-aceto-2-hydroxybutanoate synthase (EC 2.2.1.6), encoded by WP_014625377.1 and WP_014625378.1.
- (S)-2-Aceto-2-hydroxybutanoate + H+ + NADPH ⇌ (R)-2,3-Dihydroxy-3-methylpentanoate + NADP+ in the cytosol. Ketol-acid reductoisomerase (2-Acetolactate) (EC 1.1.1.86), no gene assigned.
- (R)-2,3-Dihydroxy-3-methylpentanoate → (S)-3-Methyl-2-oxopentanoate + H2O in the cytosol. Dihydroxy-acid dehydratase (2,3-dihydroxy-3-methylpentanoate) (EC 4.2.1.9), encoded by WP_014624428.1.
- 2-Oxoglutarate + L-Isoleucine ⇌ (S)-3-Methyl-2-oxopentanoate + L-Glutamate in the cytosol. Isoleucine transaminase (EC 2.6.1.42), encoded by WP_014623853.1.
- 2-Oxoglutarate + L-Leucine ⇌ 4-Methyl-2-oxopentanoate + L-Glutamate in the cytosol. Leucine transaminase (EC 2.6.1.67), encoded by WP_014623853.1.
- 2-Oxoglutarate + L-Valine ⇌ 3-Methyl-2-oxobutanoate + L-Glutamate in the cytosol. Valine transaminase (EC 2.6.1.6), encoded by WP_014623853.1.
- 3-Methyl-2-oxobutanoate + Acetyl-CoA + H2O → 3-Carboxy-3-hydroxy-4-methylpentanoate + CoA + H+ in the cytosol. 2-isopropylmalate synthase (EC 2.3.3.13), encoded by WP_014624601.1 or WP_014625692.1.
- 2-Isopropylmaleate + H2O ⇌ 3-Carboxy-3-hydroxy-4-methylpentanoate in the cytosol. 2-isopropylmalate hydratase (EC 4.2.1.33), encoded by (WP_014623804.1 and WP_014623805.1) or (WP_014625703.1 and WP_014625704.1).
- H+ + 2 Pyruvate → (S)-2-Acetolactate + CO2 in the cytosol. Acetolactate synthase (EC 2.2.1.6), encoded by WP_014625377.1 and WP_014625378.1.
- (R)-2,3-Dihydroxy-3-methylbutanoate + NADP+ ⇌ (S)-2-Acetolactate + H+ + NADPH in the cytosol. Ketol-acid reductoisomerase (2,3-dihydroxy-3-methylbutanoate) (EC 1.1.1.86), no gene assigned.
- (R)-2,3-Dihydroxy-3-methylbutanoate → 3-Methyl-2-oxobutanoate + H2O in the cytosol. Dihydroxy-acid dehydratase (2,3-dihydroxy-3-methylbutanoate) (EC 4.2.1.9), encoded by WP_014624428.1.
- 3-Carboxy-2-hydroxy-4-methylpentanoate + NAD+ → 3-Carboxy-4-methyl-2-oxopentanoate + H+ + NADH in the cytosol. 3-isopropylmalate dehydrogenase (EC 1.1.1.85), encoded by WP_014624042.1.
- 3-Carboxy-4-methyl-2-oxopentanoate + H+ → 4-Methyl-2-oxopentanoate + CO2 in the cytosol. 2-Oxo-4-methyl-3-carboxypentanoate decarboxylation (EC 1.1.1.85), spontaneous (no gene).
- 3-Carboxy-2-hydroxy-4-methylpentanoate ⇌ 2-Isopropylmaleate + H2O in the cytosol. 3-isopropylmalate dehydratase (EC 4.2.1.33), encoded by (WP_014623804.1 and WP_014623805.1) or (WP_014625703.1 and WP_014625704.1).

Genes: WP_014625377.1, WP_014625378.1, WP_014624428.1, WP_014623853.1, WP_014624042.1, WP_014623804.1, WP_014623805.1, WP_014625703.1, WP_014625704.1, WP_014624601.1, WP_014625692.1